A KEGG organism pathway
Organism: Gordonia amarae (Prokaryotes > Bacteria > Actinomycetota > Gordonia)
The steps and any description are KEGG's general ones. This genome's genes are matched to them by orthology.
Only part of this genome's gene assignments is listed here.

Reaction sequence 1 (genes listed for only part of it)
Step 1: Acetyl-CoA => Malonyl-CoA. ATP + Acetyl-CoA + HCO3- <=> ADP + Orthophosphate + Malonyl-CoA (R00742, EC 6.4.1.2). Catalysed by acetyl-CoA/propionyl-CoA/long-chain acyl-CoA carboxylase, biotin carboxylase, biotin carboxyl carrier protein: GII34_08105; acetyl-CoA/propionyl-CoA carboxylase carboxyl transferase subunit: GII34_14925.
Step 2: Malonyl-CoA + Acyl-carrier protein => Malonyl-[acyl-carrier protein]. Malonyl-CoA + Acyl-carrier protein <=> CoA + Malonyl-[acyl-carrier protein] (R01626, EC 2.3.1.39, 2.3.1.-). Catalysed by [acyl-carrier-protein] S-malonyltransferase: GII34_14910, GII34_20775; fatty acid synthase, bacteria type: GII34_08965.
Step 3: Long-chain acyl-CoA + Malonyl-[acyl-carrier protein] => Long-chain 3-oxoacyl-[acyl-carrier protein]. Long-chain acyl-CoA + Malonyl-[acyl-carrier protein] <=> Long-chain 3-oxoacyl-[acyl-carrier protein] + CoA + CO2 (R13257, EC 2.3.1.301). Catalysed by mycobacterial beta-ketoacyl-[acyl-carrier protein] synthase III: fabH (GII34_06710), fabH (GII34_10700).
Step 4: From the product of step 2: Long-chain acyl-[acyl-carrier protein] + Malonyl-[acyl-carrier protein] => Long-chain 3-oxoacyl-[acyl-carrier protein]. Long-chain acyl-[acyl-carrier protein] + Malonyl-[acyl-carrier protein] <=> Long-chain 3-oxoacyl-[acyl-carrier protein] + CO2 + Acyl-carrier protein (R13258, EC 2.3.1.293). Catalysed by meromycolic acid 3-oxoacyl-[acyl-carrier protein] synthase I: GII34_14920.
Step 5: Long-chain 3-oxoacyl-[acyl-carrier protein] => Long-chain (3R)-3-hydroxyacyl-[acyl-carrier protein]. Long-chain (3R)-3-hydroxyacyl-[acyl-carrier protein] + NADP+ <=> Long-chain 3-oxoacyl-[acyl-carrier protein] + NADPH + H+ (R13259, EC 1.1.1.-). Catalysed by meromycolic acid 3-oxoacyl-[acyl-carrier protein] reductase: GII34_12135.
Step 6: Long-chain (3R)-3-hydroxyacyl-[acyl-carrier protein] => Long-chain trans-2-enoyl-[acyl-carrier protein]. Reaction R13260.
Step 7: Long-chain trans-2-enoyl-[acyl-carrier protein] => Long-chain acyl-[acyl-carrier protein]. Long-chain acyl-[acyl-carrier protein] + NAD+ <=> Long-chain trans-2-enoyl-[acyl-carrier protein] + NADH + H+ (R13261, EC 1.3.1.118). Catalysed by meromycolic acid enoyl-[acyl-carrier protein] reductase: fabI (GII34_12130).
Step 8: From the product of step 2: Very-long-chain acyl-[acyl-carrier protein] + Malonyl-[acyl-carrier protein] => Very-long-chain 3-oxoacyl-[acyl-carrier protein]. Very-long-chain acyl-[acyl-carrier protein] + Malonyl-[acyl-carrier protein] <=> Very-long-chain 3-oxoacyl-[acyl-carrier protein] + CO2 + Acyl-carrier protein (R13262, EC 2.3.1.293). Catalysed by meromycolic acid 3-oxoacyl-[acyl-carrier protein] synthase I: GII34_14920.
Step 9: Very-long-chain 3-oxoacyl-[acyl-carrier protein] => Very-long-chain (3R)-3-hydroxyacyl-[acyl-carrier protein]. Very-long-chain (3R)-3-hydroxyacyl-[acyl-carrier protein] + NADP+ <=> Very-long-chain 3-oxoacyl-[acyl-carrier protein] + NADPH + H+ (R13263, EC 1.1.1.-). Catalysed by meromycolic acid 3-oxoacyl-[acyl-carrier protein] reductase: GII34_12135.
Step 10: Very-long-chain (3R)-3-hydroxyacyl-[acyl-carrier protein] => Very-long-chain trans-2-enoyl-[acyl-carrier protein]. Reaction R13264.
Step 11: Very-long-chain trans-2-enoyl-[acyl-carrier protein] => Very-long-chain acyl-[acyl-carrier protein]. Very-long-chain acyl-[acyl-carrier protein] + NAD+ <=> Very-long-chain trans-2-enoyl-[acyl-carrier protein] + NADH + H+ (R13265, EC 1.3.1.118). Catalysed by meromycolic acid enoyl-[acyl-carrier protein] reductase: fabI.
Step 12: From the product of step 2: Ultra-long-chain mono-unsaturated acyl-[acyl-carrier protein] + Malonyl-[acyl-carrier protein] => Ultra-long-chain mono-unsaturated 3-oxo-fatty acyl-[acyl-carrier protein]. Ultra-long-chain mono-unsaturated acyl-[acyl-carrier protein] + Malonyl-[acyl-carrier protein] <=> Ultra-long-chain mono-unsaturated 3-oxo-fatty acyl-[acyl-carrier protein] + CO2 + Acyl-carrier protein (R13266, EC 2.3.1.293). Catalysed by meromycolic acid 3-oxoacyl-[acyl-carrier protein] synthase I: GII34_14920.
Step 13: Ultra-long-chain mono-unsaturated 3-oxo-fatty acyl-[acyl-carrier protein] => Ultra-long-chain mono-unsaturated (3R)-3-hydroxyacyl-[acyl-carrier protein]. Ultra-long-chain mono-unsaturated (3R)-3-hydroxyacyl-[acyl-carrier protein] + NADP+ <=> Ultra-long-chain mono-unsaturated 3-oxo-fatty acyl-[acyl-carrier protein] + NADPH + H+ (R13267, EC 1.1.1.-). Catalysed by meromycolic acid 3-oxoacyl-[acyl-carrier protein] reductase: GII34_12135.
Step 14: Ultra-long-chain mono-unsaturated (3R)-3-hydroxyacyl-[acyl-carrier protein] => Ultra-long-chain mono-unsaturated trans-2-enoyl-[acyl-carrier protein]. Reaction R13268.
Step 15: Ultra-long-chain mono-unsaturated trans-2-enoyl-[acyl-carrier protein] => Ultra-long-chain mono-unsaturated acyl-[acyl-carrier protein]. Ultra-long-chain mono-unsaturated acyl-[acyl-carrier protein] + NAD+ <=> Ultra-long-chain mono-unsaturated trans-2-enoyl-[acyl-carrier protein] + NADH + H+ (R13269, EC 1.3.1.118). Catalysed by meromycolic acid enoyl-[acyl-carrier protein] reductase: fabI.

Reaction sequence 2 (genes listed for only part of it)
Step 1: Very-long-chain acyl-CoA => Very-long-chain alpha-carboxyacyl-CoA. ATP + Very-long-chain acyl-CoA + HCO3- <=> ADP + Orthophosphate + Very-long-chain alpha-carboxyacyl-CoA (R13256, EC 6.4.1.-). Catalysed by acetyl-CoA/propionyl-CoA/long-chain acyl-CoA carboxylase, biotin carboxylase, biotin carboxyl carrier protein: GII34_08105; propionyl-CoA/long-chain acyl-CoA carboxylase carboxyl transferase subunit: GII34_08135; acyl-CoA carboxylase epsilon subunit: GII34_08130.
Step 2: New starting compound: Meromycolic acid => Meromycoloyl-[acp Pks13]. Reaction R13274.
Step 3: Meromycoloyl-[acp Pks13] + Very-long-chain alpha-carboxyacyl-CoA + alpha,alpha-Trehalose => Trehalose mycolic-beta-ketoester. Reaction R13275.
Step 4: Trehalose mycolic-beta-ketoester => Trehalose monomycolate. Reaction R13276.
Step 5: Trehalose monomycolate => Trehalose dimycolate. 2 Trehalose monomycolate <=> alpha,alpha-Trehalose + Trehalose dimycolate (R13277, EC 2.3.1.122). Catalysed by diacylglycerol O-acyltransferase / trehalose O-mycolyltransferase / mycolyltransferase Ag85: GII34_01480, GII34_03390, GII34_14095, GII34_17485, GII34_17845, GII34_17855, GII34_18145, GII34_21730, GII34_22590.
Step 6: From the product of step 4: Trehalose monomycolate => mAGP. Trehalose monomycolate + AGP <=> alpha,alpha-Trehalose + mAGP (R13278, EC 2.3.1.-). Catalysed by diacylglycerol O-acyltransferase / trehalose O-mycolyltransferase / mycolyltransferase Ag85: GII34_01480, GII34_03390, GII34_14095, GII34_17485, GII34_17845, GII34_17855, GII34_18145, GII34_21730, GII34_22590.
Step 7: From the product of step 4: Trehalose monomycolate + D-Glucose => Glucose monomycolate. Trehalose monomycolate + D-Glucose <=> alpha,alpha-Trehalose + Glucose monomycolate (R13280, EC 2.3.1.-). Catalysed by diacylglycerol O-acyltransferase / trehalose O-mycolyltransferase / mycolyltransferase Ag85: GII34_01480, GII34_03390, GII34_14095, GII34_17485, GII34_17845, GII34_17855, GII34_18145, GII34_21730, GII34_22590.

Further reactions
  Ultra-long-chain di-unsaturated 3-oxo-fatty acyl-[acyl-carrier protein] => Ultra-long-chain di-unsaturated (3R)-3-hydroxyacyl-[acyl-carrier protein]. Ultra-long-chain di-unsaturated (3R)-3-hydroxyacyl-[acyl-carrier protein] + NADP+ <=> Ultra-long-chain di-unsaturated 3-oxo-fatty acyl-[acyl-carrier protein] + NADPH + H+ (R13271, EC 1.1.1.-). Catalysed by meromycolic acid 3-oxoacyl-[acyl-carrier protein] reductase: GII34_12135.
  Ultra-long-chain di-unsaturated trans-2-enoyl-[acyl-carrier protein] => Ultra-long-chain di-unsaturated acyl-[acyl-carrier protein]. Ultra-long-chain di-unsaturated acyl-[acyl-carrier protein] + NAD+ <=> Ultra-long-chain di-unsaturated trans-2-enoyl-[acyl-carrier protein] + NADH + H+ (R13273, EC 1.3.1.118). Catalysed by meromycolic acid enoyl-[acyl-carrier protein] reductase: fabI.
  Apo-[acyl-carrier protein] => Acyl-carrier protein. CoA + Apo-[acyl-carrier protein] <=> Adenosine 3',5'-bisphosphate + Acyl-carrier protein (R01625, EC 2.7.8.7). Catalysed by holo-[acyl-carrier protein] synthase: GII34_08970.

Other genes on the map
  GII34_05505: acyl-ACP desaturase [K03921; EC 1.14.19.2, 1.14.19.11, 1.14.19.26]
  GII34_07175: fatty acid desaturase [K03921; EC 1.14.19.2, 1.14.19.11, 1.14.19.26]
  GII34_09920: acyl-ACP desaturase [K03921; EC 1.14.19.2, 1.14.19.11, 1.14.19.26]

The pathway described above: Mycolic acid biosynthesis - Gordonia amarae
KEGG pathway gam00074
Class: Metabolism > Lipid metabolism

Modules complete in this genome
  Mycolic acid biosynthesis, meromycolic acid + alpha-carboxyacyl-CoA + trehalose => TMM => TDM/mAGP/GMM (M00887)
  Meromycolic acid biosynthesis, initiation and elongation FAS II (KasA) (M00885)
